Tricarboxylic acid cycle in Microbacterium schleiferi

Class: Carbohydrate metabolism. Proteins placed by automatic annotation (unreviewed entries).

Sub-pathway: succinyl-CoA from 2-oxoglutarate (dehydrogenase route)
Step 1 of 1: dihydrolipoyllysine-residue succinyltransferase (EC 2.3.1.61); oxoglutarate dehydrogenase (succinyl-transferring) (EC 1.2.4.2). Genes: IT882_03985 (A0A7S8RHY9)
  N(6)-[(R)-dihydrolipoyl]-L-lysyl-[protein] + succinyl-CoA = N(6)-[(R)-S(8)-succinyldihydrolipoyl]-L-lysyl-[protein] + CoA [RHEA:15213]
  N(6)-[(R)-lipoyl]-L-lysyl-[protein] + 2-oxoglutarate + H(+) = N(6)-[(R)-S(8)-succinyldihydrolipoyl]-L-lysyl-[protein] + CO2 [RHEA:12188]

Sub-pathway: succinate from succinyl-CoA (ligase route)
Step 1 of 1: succinate--CoA ligase (ADP-forming) (EC 6.2.1.5); succinate--CoA ligase (GDP-forming) (EC 6.2.1.4). Genes: sucD (IT882_03095, A0A7S8MXK9), sucC (IT882_03090, A0A7S8MYM7)
  succinate + ATP + CoA = succinyl-CoA + ADP + phosphate [RHEA:17661]
  GTP + succinate + CoA = succinyl-CoA + GDP + phosphate [RHEA:22120]

Sub-pathway: fumarate from succinate (eukaryal route)
Step 1 of 1: succinate dehydrogenase (EC 1.3.5.1). Genes: IT882_03475 (A0A7S8RHY6)
  a quinone + succinate = fumarate + a quinol [RHEA:40523]

Sub-pathway: (S)-malate from fumarate
Step 1 of 1: fumarate hydratase (EC 4.2.1.2). Genes: fumC (IT882_10725, A0A7S8RGN9)
  (S)-malate = fumarate + H2O [RHEA:12460]

Sub-pathway: oxaloacetate from (S)-malate (quinone route)
Step 1 of 1: malate dehydrogenase (quinone) (EC 1.1.5.4). Genes: mqo (IT882_12335, A0A7S8RH35)
  (S)-malate + a quinone = a quinol + oxaloacetate [RHEA:46012]

Sub-pathway: isocitrate from oxaloacetate
Step 1 of 2: citrate synthase (unknown stereospecificity) (EC 2.3.3.16); citrate (Si)-synthase (EC 2.3.3.1). Genes: IT882_14425 (A0A7S8MW12), IT882_10480 (A0A7S8RG16)
  oxaloacetate + acetyl-CoA + H2O = citrate + CoA + H(+) [RHEA:16845]
Step 2 of 2: aconitate hydratase (EC 4.2.1.3). Genes: IT882_07835 (A0A7S8N0N9)
  citrate = D-threo-isocitrate [RHEA:10336]
